# Secondary metabolism > phenolics > flavonoid biosynthesis > aurones > aureusidin synthase

Organism: Erigeron canadensis
Source: MapMan bin assignment (PLAZA 5.0)

Genes assigned to this bin (11):
ECA236G2580, ECA234G0144, ECA236G0815, ECA236G0531, ECA236G4474, ECA234G1274, ECA236G0586, ECA236G2975, ECA236G3854, ECA240G2246, ECA236G4196

Identifier: 9.2.2.8.1
Parent bin: Secondary metabolism > phenolics > flavonoid biosynthesis > aurones
